One subsystem of EMBL GEMs Legionella worsleiensis ATCC 49508, a genome-scale metabolic model of Legionella worsleiensis ATCC 49508: 37 reactions and 26 genes.
The model file names no subsystems; reactions are grouped by the subsystem or pathway that their identifiers have in BiGG, VMH, KEGG or MetaCyc, so a group may be only a fragment of its pathway.

1. 3-(3-hydroxy-phenyl)propionate hydroxylase, EC 1.14.13.127
   3-(3-hydroxy-phenyl)propionate + H+ + NADH + O2 => 3-(2,3-Dihydroxyphenyl)propanoate + H2O + NAD+  (cytosol)

2. 2,3-dihydroxypheylpropionate 1,2-dioxygenase, EC 1.13.11.16
   3-(2,3-Dihydroxyphenyl)propanoate + O2 => H+ + 2-Hydroxy-6-oxonona-2,4-diene-1,9-dioate  (cytosol)

3. 2-hydroxy-6-ketonona-2,4-dienedioic acid hydrolase, EC 3.7.1.14
   H2O + 2-Hydroxy-6-oxonona-2,4-diene-1,9-dioate => H+ + 2-Oxopent-4-enoate + Succinate  (cytosol)
   Genes: WP_058493836.1

4. Methylisocitrate lyase, EC 4.1.3.30
   Methylisocitrate <=> Pyruvate + Succinate  (cytosol)
   Genes: WP_058492491.1

5. Arabinose-5-phosphate isomerase, EC 5.3.1.13
   D-Ribulose 5-phosphate <=> D-Arabinose 5-phosphate  (cytosol)
   Genes: WP_058494274.1

6. N-acetylmuramate 6-phosphate hydrolase, EC 4.2.1.126
   N-acetylmuramate 6-phosphate + H2O => N-Acetyl-D-glucosamine 6-phosphate + D-Lactate  (cytosol)

7. N-acetylmannosamine 6-phosphate epimerase, EC 5.1.3.9
   N-Acetyl-D-mannosamine 6-phosphate <=> N-Acetyl-D-glucosamine 6-phosphate  (cytosol)

8. N-Acetylneuraminate lyase, EC 4.1.3.3
   N-Acetylneuraminate => N-Acetyl-D-mannosamine + Pyruvate  (cytosol)

9. N-acetyl-D-mannosamine kinase, EC 2.7.1.60
   N-Acetyl-D-mannosamine + ATP => N-Acetyl-D-mannosamine 6-phosphate + ADP + H+  (cytosol)

10. Alcohol dehydrogenase (glycerol), EC 1.1.1.72
   D-Glyceraldehyde + H+ + NADH <=> Glycerol + NAD+  (cytosol)
   Genes: WP_058492987.1

11. Glycerol kinase, EC 2.7.1.30
   ATP + Glycerol => ADP + Glycerol 3-phosphate + H+  (cytosol)
   Genes: WP_058493930.1

12. Glycerol-3-phosphate dehydrogenase (NADP), EC 1.1.1.94
   Glycerol 3-phosphate + NADP+ <=> Dihydroxyacetone phosphate + H+ + NADPH  (cytosol)
   Genes: WP_058492792.1

13. L-fucose isomerase, EC 5.3.1.3
   D Arabinose <=> D-Ribulose  (cytosol)
   Genes: WP_058492730.1

14. 3,5-cyclic-nucleotide phosphodiesterase
   H2O + Cyclic diguanosine monophosphate => H+ + 5-Phosphoguanylyl(3->5)guanosine  (cytosol)
   Genes: WP_058492127.1 or WP_058492917.1 or WP_058493714.1 or WP_058494017.1

15. Glycerol-2-phosphate phosphatase, EC 3.1.3.19
   Glycerol 2-phosphate + H2O => Glycerol + Phosphate  (cytosol)
   Genes: WP_058494036.1

16. Glycolate oxidase
   2-Demethylmenaquinone 8 + Glycolate => 2-Demethylmenaquinol 8 + Glyoxylate  (cytosol)

17. 4-hydroxy-2-oxopentanoate aldolase, EC 4.1.3.39
   4-Hydroxy-2-oxopentanoate => Acetaldehyde + Pyruvate  (cytosol)
   Genes: WP_058493302.1

18. Aldehyde dehydrogenase (acetaldehyde, NAD), EC 1.2.1.5
   Acetaldehyde + H2O + NAD+ => Acetate + 2 H+ + NADH  (cytosol)
   Genes: WP_058492163.1

19. Hydroxypyruvate reductase (NADH), EC 1.1.1.81
   H+ + Hydroxypyruvate + NADH => (R)-Glycerate + NAD+  (cytosol)
   Genes: WP_058492541.1

20. B-galactosidase, EC 3.2.1.23
   H2O + Lactose => D-Galactose + D-Glucose  (cytosol)
   Genes: WP_058494248.1

21. Galactokinase, EC 2.7.1.6
   ATP + D-Galactose <=> ADP + Alpha-D-Galactose 1-phosphate + H+  (cytosol)

22. UDPglucose--hexose-1-phosphate uridylyltransferase, EC 2.7.7.12
   Alpha-D-Galactose 1-phosphate + UDPglucose <=> D-Glucose 1-phosphate + UDPgalactose  (cytosol)

23. Phosphoglucomutase, EC 5.4.2.5
   D-Glucose 1-phosphate <=> D-Glucose 6-phosphate  (cytosol)
   Genes: WP_058491759.1

24. UDPglucose 4-epimerase, EC 5.1.3.2
   UDPglucose <=> UDPgalactose  (cytosol)
   Genes: WP_058494187.1

25. B-galactosidase, EC 3.2.1.23
   H2O + Lactose => D-Galactose + D-Glucose  (periplasm)
   Genes: WP_058494248.1

26. Lactaldehyde dehydrogenase, EC 1.2.1.22
   H2O + L-Lactaldehyde + NAD+ => 2 H+ + L-Lactate + NADH  (cytosol)
   Genes: WP_058492987.1

27. Phosphomannomutase, EC 5.4.2.8
   D-Mannose 1-phosphate <=> D-Mannose 6-phosphate  (cytosol)
   Genes: WP_058493453.1

28. Phosphopentomutase, EC 5.4.2, 5.4.2.2, 5.4.2.7
   Alpha-D-Ribose 1-phosphate <=> Alpha-D-Ribose 5-phosphate  (cytosol)
   Genes: WP_058494136.1

29. Phosphopentomutase 2 (deoxyribose), EC 5.4.2.7
   2-Deoxy-D-ribose 1-phosphate <=> 2-Deoxy-D-ribose 5-phosphate  (cytosol)
   Genes: WP_058494136.1

30. Deoxyribose-phosphate aldolase, EC 4.1.2.4
   2-Deoxy-D-ribose 5-phosphate => Acetaldehyde + Glyceraldehyde 3-phosphate  (cytosol)
   Genes: WP_058493911.1

31. 3-methyl-2-oxopentanoate dehydrogenase (ferredoxin)
   (S)-3-Methyl-2-oxopentanoate + CoA + Ferredoxin (oxidized form 4:2) <=> CO2 + H+ + 2-Methylbutanoyl-CoA + Ferredoxin (reduced form 4:2)  (cytosol)

32. Acetate-CoA ligase (ADP-forming), EC 6.2.1.13
   ATP + CoA + Propionate (n-C3:0) => ADP + Phosphate + Propanoyl-CoA  (cytosol)
   Genes: WP_058492404.1

33. 2-methylcitrate synthase, EC 2.3.3.5
   H2O + Oxaloacetate + Propanoyl-CoA => 2-Methylcitrate + CoA + H+  (cytosol)
   Genes: WP_058492490.1

34. 2-methylcitrate dehydratase, EC 4.2.1.79
   2-Methylcitrate => Cis-2-Methylaconitate + H2O  (cytosol)
   Genes: WP_058492489.1

35. 2-methylisocitrate dehydratase, EC 4.2.1.99
   Cis-2-Methylaconitate + H2O <=> Methylisocitrate  (cytosol)
   Genes: WP_058493975.1

36. Phosphate acetyltransferase, EC 2.3.1.8
   Phosphate + Propanoyl-CoA => CoA + Propanoyl phosphate  (cytosol)

37. Propionate kinase, EC 2.7.2.15
   ADP + Propanoyl phosphate <=> ATP + Propionate (n-C3:0)  (cytosol)
   Genes: WP_058492037.1

Subsystem: Alternate Carbon Metabolism